Chromatin organisation > post-translational histone modification > histone deacetylation > HD1 histone deacetylase family > class-I histone deacetylase activities > HDA9-PWR deacetylation complex > component HOS15
Chara braunii, MapMan bin assignment (PLAZA 5.0)

Identifier: 12.3.2.1.1.1.3
Parent bin: Chromatin organisation > post-translational histone modification > histone deacetylation > HD1 histone deacetylase family > class-I histone deacetylase activities > HDA9-PWR deacetylation complex

Genes assigned to this bin (1):
- CBR_g32362
